Amino sugar and nucleotide sugar metabolism - Microvirga sp. 17 mud 1-3
KEGG pathway miv00520
Organism: Microvirga sp. 17 mud 1-3 (Prokaryotes > Bacteria > Alphaproteobacteria > Microvirga)
The steps and any description are KEGG's general ones. This genome's genes are matched to them by orthology.
Class: Metabolism > Glycan biosynthesis and metabolism

UDP-MurNAc biosynthesis, Fru-6P => UDP-MurNAc (module M00995, complete in this genome):
(1) D-Fructose 6-phosphate => D-Glucosamine 6-phosphate. L-Glutamine + D-Fructose 6-phosphate <=> L-Glutamate + D-Glucosamine 6-phosphate (R00768, EC 2.6.1.16). Catalysed by glutamine---fructose-6-phosphate transaminase (isomerizing): C4E04_03090, glmS (C4E04_10915).
(2) D-Glucosamine 6-phosphate <=> alpha-D-Glucosamine 1-phosphate. alpha-D-Glucosamine 1-phosphate <=> D-Glucosamine 6-phosphate (R02060, EC 5.4.2.10). Catalysed by phosphoglucosamine mutase: C4E04_17085.
(3) alpha-D-Glucosamine 1-phosphate => N-Acetyl-alpha-D-glucosamine 1-phosphate. Acetyl-CoA + alpha-D-Glucosamine 1-phosphate <=> CoA + N-Acetyl-alpha-D-glucosamine 1-phosphate (R05332, EC 2.3.1.157). Catalysed by bifunctional UDP-N-acetylglucosamine pyrophosphorylase / glucosamine-1-phosphate N-acetyltransferase: glmU (C4E04_10920).
(4) N-Acetyl-alpha-D-glucosamine 1-phosphate => UDP-N-acetyl-alpha-D-glucosamine. UTP + N-Acetyl-alpha-D-glucosamine 1-phosphate <=> Diphosphate + UDP-N-acetyl-alpha-D-glucosamine (R00416, EC 2.7.7.23). Catalysed by bifunctional UDP-N-acetylglucosamine pyrophosphorylase / glucosamine-1-phosphate N-acetyltransferase: glmU.
(5) UDP-N-acetyl-alpha-D-glucosamine => UDP-N-acetyl-3-(1-carboxyvinyl)-D-glucosamine. Phosphoenolpyruvate + UDP-N-acetyl-alpha-D-glucosamine <=> UDP-N-acetyl-3-(1-carboxyvinyl)-D-glucosamine + Orthophosphate (R00660, EC 2.5.1.7). Catalysed by UDP-N-acetylglucosamine 1-carboxyvinyltransferase: murA (C4E04_16355).
(6) UDP-N-acetyl-3-(1-carboxyvinyl)-D-glucosamine => UDP-N-acetylmuramate. UDP-N-acetylmuramate + NAD+ <=> UDP-N-acetyl-3-(1-carboxyvinyl)-D-glucosamine + NADH + H+ (R03191, EC 1.3.1.98). Catalysed by UDP-N-acetylmuramate dehydrogenase: C4E04_06580. Alternatively: UDP-N-acetylmuramate + NADP+ <=> UDP-N-acetyl-3-(1-carboxyvinyl)-D-glucosamine + NADPH + H+ (R03192, EC 1.3.1.98). Catalysed by UDP-N-acetylmuramate dehydrogenase: C4E04_06580.

UDP-Glc biosynthesis, Glc => UDP-Glc (module M00549, complete in this genome):
(1) alpha-D-Glucose => alpha-D-Glucose 6-phosphate. ATP + alpha-D-Glucose <=> ADP + alpha-D-Glucose 6-phosphate (R01786, EC 2.7.1.2). Catalysed by glucokinase: C4E04_03020.
(2) alpha-D-Glucose 6-phosphate <=> D-Glucose 1-phosphate. D-Glucose 1-phosphate <=> alpha-D-Glucose 6-phosphate (R00959, EC 5.4.2.2). Catalysed by phosphoglucomutase: C4E04_08395.
(3) D-Glucose 1-phosphate <=> UDP-glucose. UTP + D-Glucose 1-phosphate <=> Diphosphate + UDP-glucose (R00289, EC 2.7.7.9). Catalysed by UTP--glucose-1-phosphate uridylyltransferase: C4E04_17510.

UDP-GlcA/GalA biosynthesis, UDP-Glc => UDP-GlcA => UDP-GalA (module M00999, complete in this genome):
(1) UDP-glucose => UDP-glucuronate. UDP-glucose + H2O + 2 NAD+ <=> UDP-glucuronate + 2 NADH + 2 H+ (R00286, EC 1.1.1.22). Catalysed by UDPglucose 6-dehydrogenase: C4E04_13515.
(2) UDP-glucuronate <=> UDP-D-galacturonate (R01385, EC 5.1.3.6). Catalysed by UDP-glucuronate 4-epimerase: C4E04_20670.

UDP-Galf biosynthesis, UDP-Glc => UDP-Galf (module M01004, complete in this genome):
(1) UDP-glucose <=> UDP-alpha-D-galactose (R00291, EC 5.1.3.2). Catalysed by UDP-glucose 4-epimerase: galE (C4E04_06170).
(2) UDP-alpha-D-galactose <=> UDP-alpha-D-galactofuranose (R00505, EC 5.4.99.9). Catalysed by UDP-galactopyranose mutase: glf (C4E04_02530).

UDP-MurNAc biosynthesis, anhMurNAc => UDP-MurNAc (module M00996, partly present):
(1) 1,6-Anhydro-N-acetyl-beta-muramate => N-Acetylmuramic acid 6-phosphate. ATP + 1,6-Anhydro-N-acetyl-beta-muramate + H2O <=> ADP + N-Acetylmuramic acid 6-phosphate (R12755, EC 2.7.1.170). Catalysed by anhydro-N-acetylmuramic acid kinase: C4E04_03055.
(2) N-Acetylmuramic acid 6-phosphate => N-Acetylmuramate. Reaction R11785. No gene is listed for this step.
(3) N-Acetylmuramate => N-Acetylmuramic acid alpha-1-phosphate. N-Acetylmuramate + ATP <=> N-Acetylmuramic acid alpha-1-phosphate + ADP (R11024, EC 2.7.1.221). Catalysed by N-acetylmuramate 1-kinase: C4E04_19480.
(4) N-Acetylmuramic acid alpha-1-phosphate => UDP-N-acetylmuramate. N-Acetylmuramic acid alpha-1-phosphate + UTP <=> UDP-N-acetylmuramate + Diphosphate (R11025, EC 2.7.7.99). Catalysed by N-acetyl-alpha-D-muramate 1-phosphate uridylyltransferase: C4E04_19485.

GDP-Man biosynthesis, Fru-6P => GDP-Man (module M01000, partly present):
(1) D-Fructose 6-phosphate <=> D-Mannose 6-phosphate. D-Mannose 6-phosphate <=> D-Fructose 6-phosphate (R00772, EC 5.3.1.8). Catalysed by mannose-1-phosphate guanylyltransferase / mannose-6-phosphate isomerase: C4E04_04835.
(2) D-Mannose 6-phosphate <=> D-Mannose 1-phosphate. Reaction R01818. No gene is listed for this step.
(3) D-Mannose 1-phosphate <=> GDP-mannose. GTP + D-Mannose 1-phosphate <=> Diphosphate + GDP-mannose (R00885, EC 2.7.7.13). Catalysed by mannose-1-phosphate guanylyltransferase / mannose-6-phosphate isomerase: C4E04_04835.

Further reactions:
* UDP-N-acetyl-alpha-D-glucosamine <=> UDP-N-acetyl-D-mannosamine (R00420, EC 5.1.3.14). Catalysed by UDP-N-acetylglucosamine 2-epimerase (non-hydrolysing): C4E04_02335.
* N-Acetyl-D-mannosamine => N-Acetyl-D-mannosamine 6-phosphate. ATP + N-Acetyl-D-mannosamine <=> ADP + N-Acetyl-D-mannosamine 6-phosphate (R02705, EC 2.7.1.60). Catalysed by N-acetylmannosamine-6-phosphate 2-epimerase / N-acetylmannosamine kinase: C4E04_17830.
* N-Acetyl-D-mannosamine 6-phosphate <=> N-Acetyl-D-glucosamine 6-phosphate. N-Acetyl-D-glucosamine 6-phosphate <=> N-Acetyl-D-mannosamine 6-phosphate (R02087, EC 5.1.3.9). Catalysed by N-acylglucosamine-6-phosphate 2-epimerase: C4E04_06360; N-acetylmannosamine-6-phosphate 2-epimerase / N-acetylmannosamine kinase: C4E04_17830.
* N-Acetyl-D-glucosamine 6-phosphate => D-Glucosamine 6-phosphate. N-Acetyl-D-glucosamine 6-phosphate + H2O <=> D-Glucosamine 6-phosphate + Acetate (R02059, EC 3.5.1.25). Catalysed by N-acetylglucosamine-6-phosphate deacetylase: nagA (C4E04_03085).
* N-Acetyl-D-glucosamine => N-Acetyl-alpha-D-glucosamine 1-phosphate. N-Acetyl-D-glucosamine + ATP <=> N-Acetyl-alpha-D-glucosamine 1-phosphate + ADP (R08968, EC 2.7.1.162, 2.7.1.-). Catalysed by N-acetylmuramate 1-kinase: C4E04_19480.
* D-Glucosamine => D-Glucosamine 6-phosphate. ATP + D-Glucosamine <=> ADP + D-Glucosamine 6-phosphate (R01961, EC 2.7.1.8). Catalysed by glucosamine kinase: C4E04_03100.
* Chitobiose => N-Acetyl-D-glucosamine. Chitobiose + H2O <=> 2 N-Acetyl-D-glucosamine (R00022, EC 3.2.1.52). Catalysed by beta-N-acetylhexosaminidase: C4E04_12385.
* N-Acetylmuramic acid 6-phosphate <=> N-Acetyl-D-glucosamine 6-phosphate. (R)-Lactate + N-Acetyl-D-glucosamine 6-phosphate <=> N-Acetylmuramic acid 6-phosphate + H2O (R08555, EC 4.2.1.126). Catalysed by N-acetylmuramic acid 6-phosphate etherase: C4E04_03045.
* alpha-D-Glucose 6-phosphate <=> beta-D-Fructose 6-phosphate (R02740, EC 5.3.1.9). Catalysed by glucose-6-phosphate isomerase: C4E04_04105.
* alpha-D-Glucose 6-phosphate <=> D-Fructose 6-phosphate (R13199, EC 5.3.1.9). Catalysed by glucose-6-phosphate isomerase: C4E04_04105.
* D-Glucose 1-phosphate => dTDP-glucose. dTTP + D-Glucose 1-phosphate <=> Diphosphate + dTDP-glucose (R02328, EC 2.7.7.24). Catalysed by glucose-1-phosphate thymidylyltransferase: rfbA (C4E04_13615).
* UDP-L-arabinose <=> UDP-L-arabinofuranose (R09009, EC 5.4.99.9). Catalysed by UDP-galactopyranose mutase: glf.
* D-Mannose => D-Mannose 6-phosphate. Protein N(pi)-phospho-L-histidine + D-Mannose <=> Protein histidine + D-Mannose 6-phosphate (R02630, EC 2.7.1.191). Catalysed by mannose PTS system EIIA component: C4E04_19460.
* D-Fructose => D-Fructose 6-phosphate. ATP + D-Fructose <=> ADP + D-Fructose 6-phosphate (R00760, EC 2.7.1.4). Catalysed by fructokinase: C4E04_08400.

Modules complete in this genome:
* UDP-Glc biosynthesis, Glc => UDP-Glc (M00549)
* UDP-GlcNAc biosynthesis, prokaryotes, Fru-6P => UDP-GlcNAc (M00909)
* UDP-MurNAc biosynthesis, Fru-6P => UDP-MurNAc (M00995)
* UDP-GlcA/GalA biosynthesis, UDP-Glc => UDP-GlcA => UDP-GalA (M00999)
* UDP-Galf biosynthesis, UDP-Glc => UDP-Galf (M01004)
